A KEGG organism pathway
Organism: Kribbella flavida (Prokaryotes > Bacteria > Actinomycetota > Kribbella)
Projected from a reference pathway through KEGG orthologs, so not all of it need apply to this organism.

## Genes
* Kfla_1260: ATP-dependent DNA helicase PcrA [K03657; EC 5.6.2.4]
* Kfla_5337: UvrD/REP helicase [K03657; EC 5.6.2.4]
* Kfla_5348: UvrD/REP helicase [K03657; EC 5.6.2.4]
* Kfla_5578: exodeoxyribonuclease VII, large subunit [K03601; EC 3.1.11.6]
* Kfla_5579: exodeoxyribonuclease VII, small subunit [K03602; EC 3.1.11.6]
* Kfla_2212: single-strand binding protein [K03111]
* Kfla_7000: single-strand binding protein [K03111]
* Kfla_2902: DNA polymerase III, alpha subunit [K02337; EC 2.7.7.7]
* Kfla_0002: DNA polymerase III, beta subunit [K02338; EC 2.7.7.7]
* Kfla_2700: DNA polymerase III, beta subunit [K02338; EC 2.7.7.7]
* Kfla_0407: DNA polymerase III, subunits gamma and tau [K02343; EC 2.7.7.7]
* Kfla_2380: DNA polymerase III, delta subunit [K02340; EC 2.7.7.7]
* Kfla_0588: DNA-directed DNA polymerase [K02341; EC 2.7.7.7]
* Kfla_2797: DNA polymerase III, epsilon subunit [K02342; EC 2.7.7.7]
* Kfla_4594: Exonuclease RNase T and DNA polymerase III [K02342; EC 2.7.7.7]
* Kfla_3966: DNA ligase, NAD-dependent [K01972; EC 6.5.1.2]
* Kfla_4906: DNA ligase, NAD-dependent [K01972; EC 6.5.1.2]
* Kfla_0382: D12 class N6 adenine-specific DNA methyltransferase [K06223; EC 2.1.1.72]

Name of this pathway: Mismatch repair - Kribbella flavida
KEGG pathway kfl03430
Class: Genetic Information Processing > Replication and repair
